Glutathione metabolism in Pseudidiomarina insulisalsae

Class: Sulfur metabolism. Proteins placed by automatic annotation (unreviewed entries).

Member: glutathione gamma-glutamate hydrolase (EC 3.4.19.13); gamma-glutamyltransferase (EC 2.3.2.2). Genes: ggt (CWI71_07340, A0A432YGZ2)
  an S-substituted glutathione + H2O = an S-substituted L-cysteinylglycine + L-glutamate [RHEA:59468]
  an N-terminal (5-L-glutamyl)-[peptide] + an alpha-amino acid = 5-L-glutamyl amino acid + an N-terminal L-alpha-aminoacyl-[peptide] [RHEA:23904]
  glutathione + H2O = L-cysteinylglycine + L-glutamate [RHEA:28807]
Member: glutathione gamma-glutamate hydrolase (EC 3.4.19.13); gamma-glutamyltransferase (EC 2.3.2.2). Genes: ggt (CWI71_05815, A0A432YLQ3)
  an S-substituted glutathione + H2O = an S-substituted L-cysteinylglycine + L-glutamate [RHEA:59468]
  glutathione + H2O = L-cysteinylglycine + L-glutamate [RHEA:28807]
  an N-terminal (5-L-glutamyl)-[peptide] + an alpha-amino acid = 5-L-glutamyl amino acid + an N-terminal L-alpha-aminoacyl-[peptide] [RHEA:23904]
